A KEGG organism pathway
Organism: Parasteatoda tepidariorum (common house spider) (Eukaryotes > Animals > other Arthropods > Chelicerates)
The steps and any description are KEGG's general ones. This genome's genes are matched to them by orthology.

## Reaction sequence 1
(1) 1D-myo-Inositol 1,3,4-trisphosphate => 1D-myo-Inositol 1,3,4,6-tetrakisphosphate. ATP + 1D-myo-Inositol 1,3,4-trisphosphate <=> ADP + 1D-myo-Inositol 1,3,4,6-tetrakisphosphate (R03429, EC 2.7.1.159). Catalysed by inositol-1,3,4-trisphosphate 5/6-kinase / inositol-tetrakisphosphate 1-kinase: 107453142.
(2) 1D-myo-Inositol 1,3,4,6-tetrakisphosphate => 1D-myo-Inositol 1,3,4,5,6-pentakisphosphate. ATP + 1D-myo-Inositol 1,3,4,6-tetrakisphosphate <=> ADP + 1D-myo-Inositol 1,3,4,5,6-pentakisphosphate (R03478, EC 2.7.1.140). Catalysed by inositol-polyphosphate multikinase: Ipk2 (107444393).
(3) 1D-myo-Inositol 1,3,4,5,6-pentakisphosphate => Phytic acid. Phytic acid + ADP <=> 1D-myo-Inositol 1,3,4,5,6-pentakisphosphate + ATP (R05202, EC 2.7.1.158). Catalysed by inositol-pentakisphosphate 2-kinase: Ipk1 (107450832).

## Reaction sequence 2 (genes listed for only part of it)
(1) 1-Phosphatidyl-D-myo-inositol => 1-Phosphatidyl-1D-myo-inositol 4-phosphate. ATP + 1-Phosphatidyl-D-myo-inositol <=> ADP + 1-Phosphatidyl-1D-myo-inositol 4-phosphate (R03361, EC 2.7.1.67). Catalysed by phosphatidylinositol 4-kinase A: Pi4KIIIalpha (107439252); phosphatidylinositol 4-kinase type 2: Pi4KIIalpha (107438358); phosphatidylinositol 4-kinase B: fwd (107446926).
(2) 1-Phosphatidyl-1D-myo-inositol 4-phosphate => 1-Phosphatidyl-D-myo-inositol 4,5-bisphosphate. Reaction R03469. No gene is listed for this step.
(3) 1-Phosphatidyl-D-myo-inositol 4,5-bisphosphate => D-myo-Inositol 1,4,5-trisphosphate. 1-Phosphatidyl-D-myo-inositol 4,5-bisphosphate + H2O <=> D-myo-Inositol 1,4,5-trisphosphate + 1,2-Diacyl-sn-glycerol (R03435, EC 3.1.4.11). Catalysed by phosphatidylinositol phospholipase C, gamma-1: sl (107452539); phosphatidylinositol phospholipase C, delta: 107439279; phosphatidylinositol phospholipase C, beta: 107448739, 107456648, 107456656, 122270012.
(4) D-myo-Inositol 1,4,5-trisphosphate => 1D-myo-Inositol 1,3,4,5-tetrakisphosphate. ATP + D-myo-Inositol 1,4,5-trisphosphate <=> ADP + 1D-myo-Inositol 1,3,4,5-tetrakisphosphate (R03433, EC 2.7.1.127). Catalysed by 1D-myo-inositol-triphosphate 3-kinase: IP3K1 (107436903).

## Reaction sequence 3 (genes listed for only part of it)
(1) 1D-myo-Inositol 1,3,4,5-tetrakisphosphate => 1D-myo-Inositol 1,3,4-trisphosphate. 1D-myo-Inositol 1,3,4,5-tetrakisphosphate + H2O <=> 1D-myo-Inositol 1,3,4-trisphosphate + Orthophosphate (R03430, EC 3.1.3.56). Catalysed by inositol polyphosphate 5-phosphatase INPP5A: 5PtaseI (107447025).
(2) 1D-myo-Inositol 1,3,4-trisphosphate => D-myo-Inositol 3,4-bisphosphate. 1D-myo-Inositol 1,3,4-trisphosphate + H2O <=> D-myo-Inositol 3,4-bisphosphate + Orthophosphate (R03427, EC 3.1.3.57). Catalysed by inositol polyphosphate 1-phosphatase: Ipp (107439288).
(3) D-myo-Inositol 3,4-bisphosphate => 1D-myo-Inositol 3-phosphate. Reaction R04372. No gene is listed for this step.
(4) 1D-myo-Inositol 3-phosphate => myo-Inositol. 1D-myo-Inositol 3-phosphate + H2O <=> myo-Inositol + Orthophosphate (R01187, EC 3.1.3.25). Catalysed by myo-inositol-1(or 4)-monophosphatase: 107442959.

## Further reactions
  1-Phosphatidyl-D-myo-inositol => Inositol 1-phosphate. 1-Phosphatidyl-D-myo-inositol + H2O <=> Inositol 1-phosphate + 1,2-Diacyl-sn-glycerol (R03332, EC 3.1.4.11). Catalysed by phosphatidylinositol phospholipase C, gamma-1: sl; phosphatidylinositol phospholipase C, delta: 107439279; phosphatidylinositol phospholipase C, beta: 107448739, 107456648, 107456656, 122270012.
  Inositol 1-phosphate => myo-Inositol. Inositol 1-phosphate + H2O <=> myo-Inositol + Orthophosphate (R01185, EC 3.1.3.25). Catalysed by myo-inositol-1(or 4)-monophosphatase: 107442959.
  myo-Inositol <=> 2,4,6/3,5-Pentahydroxycyclohexanone. myo-Inositol + NAD+ <=> 2,4,6/3,5-Pentahydroxycyclohexanone + NADH + H+ (R01183, EC 1.1.1.18). Catalysed by myo-inositol 2-dehydrogenase / D-chiro-inositol 1-dehydrogenase: 107443100, 107444768.
  3-Oxopropanoate => Acetyl-CoA. 3-Oxopropanoate + CoA + NAD+ <=> Acetyl-CoA + CO2 + NADH + H+ (R00705, EC 1.2.1.18, 1.2.1.27). Catalysed by malonate-semialdehyde dehydrogenase (acetylating) / methylmalonate-semialdehyde dehydrogenase: 107456507.
  3-Oxopropanoate => Acetyl-CoA. 3-Oxopropanoate + CoA + NADP+ <=> Acetyl-CoA + CO2 + NADPH + H+ (R00706, EC 1.2.1.18). Catalysed by malonate-semialdehyde dehydrogenase (acetylating) / methylmalonate-semialdehyde dehydrogenase: 107456507.
  Glycerone phosphate => D-Glyceraldehyde 3-phosphate. D-Glyceraldehyde 3-phosphate <=> Glycerone phosphate (R01015, EC 5.3.1.1). Catalysed by triosephosphate isomerase (TIM): Tpi (107438987).
  myo-Inositol => D-Glucuronate. myo-Inositol + Oxygen <=> D-Glucuronate + H2O (R01184, EC 1.13.99.1). Catalysed by inositol oxygenase: Miox (107448110).
  myo-Inositol => 1-Phosphatidyl-D-myo-inositol. CDP-diacylglycerol + myo-Inositol <=> CMP + 1-Phosphatidyl-D-myo-inositol (R01802, EC 2.7.8.11). Catalysed by CDP-diacylglycerol--inositol 3-phosphatidyltransferase: Pis (107446373).
  1-Phosphatidyl-D-myo-inositol => 1-Phosphatidyl-1D-myo-inositol 3-phosphate. ATP + 1-Phosphatidyl-D-myo-inositol <=> ADP + 1-Phosphatidyl-1D-myo-inositol 3-phosphate (R03362, EC 2.7.1.137, 2.7.1.154). Catalysed by phosphatidylinositol 3-kinase: Pi3K59F (107450591); phosphatidylinositol-4-phosphate 3-kinase: Pi3K68D (107437171).
  1-Phosphatidyl-1D-myo-inositol 3-phosphate => 1-Phosphatidyl-D-myo-inositol. 1-Phosphatidyl-1D-myo-inositol 3-phosphate + H2O <=> 1-Phosphatidyl-D-myo-inositol + Orthophosphate (R03363, EC 3.1.3.67). Catalysed by phosphatidylinositol-3,4,5-trisphosphate 3-phosphatase and dual-specificity protein phosphatase PTEN: 107437787.
  Phosphatidylinositol-3,4,5-trisphosphate => 1-Phosphatidyl-D-myo-inositol 4,5-bisphosphate. Phosphatidylinositol-3,4,5-trisphosphate + H2O <=> 1-Phosphatidyl-D-myo-inositol 4,5-bisphosphate + Orthophosphate (R04513, EC 3.1.3.67). Catalysed by phosphatidylinositol-3,4,5-trisphosphate 3-phosphatase and dual-specificity protein phosphatase PTEN: 107437787.
  1-Phosphatidyl-D-myo-inositol 4,5-bisphosphate => 1-Phosphatidyl-1D-myo-inositol 4-phosphate. 1-Phosphatidyl-D-myo-inositol 4,5-bisphosphate + H2O <=> 1-Phosphatidyl-1D-myo-inositol 4-phosphate + Orthophosphate (R04404, EC 3.1.3.36). Catalysed by inositol polyphosphate 5-phosphatase INPP5B/F: Ocrl (107442177); inositol polyphosphate 5-phosphatase INPP5E: INPP5E (107443026).
  1-Phosphatidyl-1D-myo-inositol 4-phosphate => 1-Phosphatidyl-1D-myo-inositol 3,4-bisphosphate. ATP + 1-Phosphatidyl-1D-myo-inositol 4-phosphate <=> ADP + 1-Phosphatidyl-1D-myo-inositol 3,4-bisphosphate (R05795, EC 2.7.1.154). Catalysed by phosphatidylinositol-4-phosphate 3-kinase: Pi3K68D.
  1-Phosphatidyl-1D-myo-inositol 3-phosphate => 1-Phosphatidyl-1D-myo-inositol 3,5-bisphosphate. ATP + 1-Phosphatidyl-1D-myo-inositol 3-phosphate <=> ADP + 1-Phosphatidyl-1D-myo-inositol 3,5-bisphosphate (R05802, EC 2.7.1.150). Catalysed by 1-phosphatidylinositol-3-phosphate 5-kinase: fab1 (107450590).
  1-Phosphatidyl-1D-myo-inositol 3,5-bisphosphate => 1-Phosphatidyl-1D-myo-inositol 5-phosphate. 1-Phosphatidyl-1D-myo-inositol 3,5-bisphosphate + H2O <=> 1-Phosphatidyl-1D-myo-inositol 5-phosphate + Orthophosphate (R10928, EC 3.1.3.95). Catalysed by myotubularin-related protein 1/2: mtm (107447329); myotubularin-related protein 3/4: 107456549; myotubularin-related protein 6/7/8: Mtmr6 (107456531); myotubularin-related protein 14: 107438727, 107443501, 107447676.
  1-Phosphatidyl-1D-myo-inositol 5-phosphate => 1-Phosphatidyl-D-myo-inositol 4,5-bisphosphate. ATP + 1-Phosphatidyl-1D-myo-inositol 5-phosphate <=> ADP + 1-Phosphatidyl-D-myo-inositol 4,5-bisphosphate (R05803, EC 2.7.1.149). Catalysed by 1-phosphatidylinositol-5-phosphate 4-kinase: 107443626, 107447788.
  1-Phosphatidyl-D-myo-inositol 4,5-bisphosphate => Phosphatidylinositol-3,4,5-trisphosphate. ATP + 1-Phosphatidyl-D-myo-inositol 4,5-bisphosphate <=> ADP + Phosphatidylinositol-3,4,5-trisphosphate (R04545, EC 2.7.1.153). Catalysed by phosphatidylinositol-4,5-bisphosphate 3-kinase catalytic subunit alpha/beta/delta: 107437416, Pi3K92E (107454170).
  Phosphatidylinositol-3,4,5-trisphosphate => 1-Phosphatidyl-1D-myo-inositol 3,4-bisphosphate. Phosphatidylinositol-3,4,5-trisphosphate + H2O <=> 1-Phosphatidyl-1D-myo-inositol 3,4-bisphosphate + Orthophosphate (R09827, EC 3.1.3.36). Catalysed by inositol polyphosphate 5-phosphatase INPP5B/F: Ocrl; inositol polyphosphate 5-phosphatase INPP5E: INPP5E.
  1-Phosphatidyl-1D-myo-inositol 3,5-bisphosphate => 1-Phosphatidyl-1D-myo-inositol 3-phosphate. 1-Phosphatidyl-1D-myo-inositol 3,5-bisphosphate + H2O <=> 1-Phosphatidyl-1D-myo-inositol 3-phosphate + Orthophosphate (R12124, EC 3.1.3.-). Catalysed by phosphatidylinositol 3,5-bisphosphate 5-phosphatase: FIG4 (107447917).
  1-Phosphatidyl-1D-myo-inositol 4-phosphate => 1-Phosphatidyl-D-myo-inositol. 1-Phosphatidyl-1D-myo-inositol 4-phosphate + H2O <=> 1-Phosphatidyl-D-myo-inositol + Orthophosphate (R11680, EC 3.1.3.-). Catalysed by phosphatidylinositol 4-phosphatase: Sac1 (107440317); phosphatidylinositol 4-phosphatase: sp3 (107448175).
  D-myo-Inositol 1,4,5-trisphosphate => 1D-myo-Inositol 1,4-bisphosphate. D-myo-Inositol 1,4,5-trisphosphate + H2O <=> 1D-myo-Inositol 1,4-bisphosphate + Orthophosphate (R03394, EC 3.1.3.56). Catalysed by inositol polyphosphate 5-phosphatase INPP5A: 5PtaseI.
  1D-myo-Inositol 1,4-bisphosphate => myo-Inositol 4-phosphate. 1D-myo-Inositol 1,4-bisphosphate + H2O <=> myo-Inositol 4-phosphate + Orthophosphate (R03393, EC 3.1.3.57). Catalysed by inositol polyphosphate 1-phosphatase: Ipp.
  myo-Inositol 4-phosphate => myo-Inositol. myo-Inositol 4-phosphate + H2O <=> myo-Inositol + Orthophosphate (R01186, EC 3.1.3.25). Catalysed by myo-inositol-1(or 4)-monophosphatase: 107442959.
  D-myo-Inositol 1,4,5-trisphosphate => 1D-myo-Inositol 1,4,5,6-tetrakisphosphate. ATP + D-myo-Inositol 1,4,5-trisphosphate <=> ADP + 1D-myo-Inositol 1,4,5,6-tetrakisphosphate (R05800, EC 2.7.1.151). Catalysed by inositol-polyphosphate multikinase: Ipk2.
  1D-myo-Inositol 1,4,5,6-tetrakisphosphate => 1D-myo-Inositol 1,3,4,5,6-pentakisphosphate. ATP + 1D-myo-Inositol 1,4,5,6-tetrakisphosphate <=> ADP + 1D-myo-Inositol 1,3,4,5,6-pentakisphosphate (R05801, EC 2.7.1.151). Catalysed by inositol-polyphosphate multikinase: Ipk2.
  1D-myo-Inositol 1,3,4,5-tetrakisphosphate => D-myo-Inositol 1,4,5-trisphosphate. 1D-myo-Inositol 1,3,4,5-tetrakisphosphate + H2O <=> D-myo-Inositol 1,4,5-trisphosphate + Orthophosphate (R03434, EC 3.1.3.62). Catalysed by multiple inositol-polyphosphate phosphatase / 2,3-bisphosphoglycerate 3-phosphatase: 107449113, 107449118, 107451713.
  1D-myo-Inositol 1,3,4-trisphosphate => 1D-myo-Inositol 1,3,4,5-tetrakisphosphate. ATP + 1D-myo-Inositol 1,3,4-trisphosphate <=> ADP + 1D-myo-Inositol 1,3,4,5-tetrakisphosphate (R03428, EC 2.7.1.159). Catalysed by inositol-1,3,4-trisphosphate 5/6-kinase / inositol-tetrakisphosphate 1-kinase: 107453142.
  Phytic acid => 1-Diphosinositol pentakisphosphate. ATP + Phytic acid <=> ADP + 1-Diphosinositol pentakisphosphate (R05799, EC 2.7.4.24). Catalysed by inositol-hexakisphosphate/diphosphoinositol-pentakisphosphate 1-kinase: l(1)G0196 (107445351).
  1-Diphosinositol pentakisphosphate => 1D-myo-Inositol 1,5-bis(diphosphate) 2,3,4,6-tetrakisphosphate. ATP + 1-Diphosinositol pentakisphosphate <=> ADP + 1D-myo-Inositol 1,5-bis(diphosphate) 2,3,4,6-tetrakisphosphate (R10548, EC 2.7.4.21). Catalysed by inositol-hexakisphosphate 5-kinase: 107442598, 107446777.
  Phytic acid => 5-PP-InsP5. ATP + Phytic acid <=> ADP + 5-PP-InsP5 (R09087, EC 2.7.4.21). Catalysed by inositol-hexakisphosphate 5-kinase: 107442598, 107446777.
  5-PP-InsP5 => 1D-myo-Inositol 1,5-bis(diphosphate) 2,3,4,6-tetrakisphosphate. ATP + 5-PP-InsP5 <=> ADP + 1D-myo-Inositol 1,5-bis(diphosphate) 2,3,4,6-tetrakisphosphate (R08964, EC 2.7.4.24). Catalysed by inositol-hexakisphosphate/diphosphoinositol-pentakisphosphate 1-kinase: l(1)G0196.
  1D-myo-Inositol 3,4,5,6-tetrakisphosphate <=> 1D-myo-Inositol 1,3,4,5,6-pentakisphosphate. ATP + 1D-myo-Inositol 3,4,5,6-tetrakisphosphate <=> ADP + 1D-myo-Inositol 1,3,4,5,6-pentakisphosphate (R03479, EC 2.7.1.134). Catalysed by inositol-1,3,4-trisphosphate 5/6-kinase / inositol-tetrakisphosphate 1-kinase: 107453142.
  D-Glucose 6-phosphate <=> 1D-myo-Inositol 3-phosphate (R07324, EC 5.5.1.4). Catalysed by myo-inositol-1-phosphate synthase: Inos (107446712).
  1D-chiro-Inositol <=> 1-Keto-D-chiro-inositol. 1D-chiro-Inositol + NAD+ <=> 1-Keto-D-chiro-inositol + NADH + H+ (R09951, EC 1.1.1.369). Catalysed by myo-inositol 2-dehydrogenase / D-chiro-inositol 1-dehydrogenase: 107443100, 107444768.

## Compounds on the reference map, across all species
Acetyl-CoA; D-Glucose 6-phosphate; Glycerone phosphate; D-Glyceraldehyde 3-phosphate; myo-Inositol; D-Glucuronate; 3-Oxopropanoate; D-Tagaturonate; 1,2-Diacyl-sn-glycerol; 2,4,6/3,5-Pentahydroxycyclohexanone; Inositol 1-phosphate; 1-Phosphatidyl-D-myo-inositol; Phytic acid; 1D-myo-Inositol 1,4-bisphosphate; 1D-myo-Inositol 1,3,4-trisphosphate; D-myo-Inositol 1,4,5-trisphosphate; 1D-myo-Inositol 1,3,4,5-tetrakisphosphate; 1-Phosphatidyl-1D-myo-inositol 4-phosphate; 1D-myo-Inositol 1,3,4,5,6-pentakisphosphate; myo-Inositol 4-phosphate; D-Bornesitol; L-Bornesitol; 1D-myo-Inositol 3-phosphate; D-myo-Inositol 1,3-bisphosphate; D-myo-Inositol 3,4-bisphosphate; 3D-3,5/4-Trihydroxycyclohexane-1,2-dione; 1D-myo-Inositol 1,3,4,6-tetrakisphosphate; 1D-myo-Inositol 3,4,5,6-tetrakisphosphate; 1-Phosphatidyl-1D-myo-inositol 3-phosphate; D-myo-Inositol 1,2,4,5,6-pentakisphosphate; Inositol 1,2,3,5,6-pentakisphosphate; 1-Phosphatidyl-D-myo-inositol 4,5-bisphosphate; Phosphatidylinositol-3,4,5-trisphosphate; scyllo-Inositol; 2-Deoxy-5-keto-D-gluconic acid; 2-Deoxy-5-keto-D-gluconic acid 6-phosphate; 1-Diphosinositol pentakisphosphate; 5-PP-InsP5; 1-Phosphatidyl-1D-myo-inositol 3,4-bisphosphate; 1D-myo-Inositol 1,4,5,6-tetrakisphosphate; 1-Phosphatidyl-1D-myo-inositol 3,5-bisphosphate; 1-Phosphatidyl-1D-myo-inositol 5-phosphate; 5-Deoxy-D-glucuronate; CDP-1L-myo-inositol; Bis(1L-myo-inositol)-3,1'-phosphate 1-phosphate; 1D-chiro-Inositol; 1-Keto-D-chiro-inositol; 1D-myo-Inositol 1,5-bis(diphosphate) 2,3,4,6-tetrakisphosphate; 3-Dehydro-scyllo-inosose; 5-Dehydro-L-gluconate

The pathway described above: Inositol phosphate metabolism - Parasteatoda tepidariorum (common house spider)
KEGG pathway ptep00562
Class: Metabolism > Carbohydrate metabolism

## Modules complete in this genome
  Inositol phosphate metabolism, Ins(1,3,4)P3 => phytate (M00132)

## Related pathways
  Glycolysis / Gluconeogenesis; Citrate cycle (TCA cycle); Pentose and glucuronate interconversions; Glycerophospholipid metabolism
